# Vitamin B6 metabolism - Micrococcus porci
KEGG pathway mpor00750
Organism: Micrococcus porci (Prokaryotes > Bacteria > Actinomycetota > Micrococcus)
The steps and any description are KEGG's general ones. This genome's genes are matched to them by orthology.
Class: Metabolism > Metabolism of cofactors and vitamins

[Reactions]
2-Oxo-3-hydroxy-4-phosphobutanoate <=> O-Phospho-4-hydroxy-L-threonine. O-Phospho-4-hydroxy-L-threonine + 2-Oxoglutarate <=> 2-Oxo-3-hydroxy-4-phosphobutanoate + L-Glutamate (R05085, EC 2.6.1.52). Catalysed by phosphoserine aminotransferase: serC (KW076_12310).
Pyridoxine phosphate => Pyridoxal phosphate. Pyridoxine phosphate + Oxygen <=> Hydrogen peroxide + Pyridoxal phosphate (R00278, EC 1.4.3.5). Catalysed by pyridoxamine 5'-phosphate oxidase: KW076_12130.
D-Ribose 5-phosphate + D-Glyceraldehyde 3-phosphate + L-Glutamine => Pyridoxal phosphate. D-Ribose 5-phosphate + D-Glyceraldehyde 3-phosphate + L-Glutamine <=> Pyridoxal phosphate + L-Glutamate + 3 H2O + Orthophosphate (R10089, EC 4.3.3.6). Catalysed by pyridoxal 5'-phosphate synthase pdxS subunit: pdxS (KW076_04070); pyridoxal 5'-phosphate synthase pdxT subunit: pdxT (KW076_04075), pdxT (KW076_04125).
O-Phospho-4-hydroxy-L-threonine => 4-Hydroxy-L-threonine. O-Phospho-4-hydroxy-L-threonine + H2O <=> 4-Hydroxy-L-threonine + Orthophosphate (R05086, EC 4.2.3.1). Catalysed by threonine synthase: thrC (KW076_10265).
Pyridoxal => Pyridoxal phosphate. ATP + Pyridoxal <=> ADP + Pyridoxal phosphate (R00174, EC 2.7.1.35). Catalysed by pyridoxine kinase: KW076_00360.
Pyridoxine <=> Pyridoxal. Pyridoxine + Oxygen <=> Pyridoxal + Hydrogen peroxide (R01711, EC 1.4.3.5). Catalysed by pyridoxamine 5'-phosphate oxidase: KW076_12130.
Pyridoxine => Pyridoxine phosphate. ATP + Pyridoxine <=> ADP + Pyridoxine phosphate (R01909, EC 2.7.1.35). Catalysed by pyridoxine kinase: KW076_00360.
Pyridoxamine phosphate => Pyridoxal phosphate. Pyridoxamine phosphate + H2O + Oxygen <=> Pyridoxal phosphate + Ammonia + Hydrogen peroxide (R00277, EC 1.4.3.5). Catalysed by pyridoxamine 5'-phosphate oxidase: KW076_12130.
Pyridoxamine <=> Pyridoxal. Pyridoxamine + H2O + Oxygen <=> Pyridoxal + Ammonia + Hydrogen peroxide (R01710, EC 1.4.3.5). Catalysed by pyridoxamine 5'-phosphate oxidase: KW076_12130.
Pyridoxamine => Pyridoxamine phosphate. ATP + Pyridoxamine <=> ADP + Pyridoxamine phosphate (R02493, EC 2.7.1.35). Catalysed by pyridoxine kinase: KW076_00360.

[Modules complete in this genome]
Pyridoxal phosphate biosynthesis, R5P + glyceraldehyde-3P + glutamine => pyridoxal-P (M00916)
